Organism: Dromaius novaehollandiae. Proteins placed by automatic annotation (unreviewed entries).

Sub-pathway: L-alanine and anthranilate from L-kynurenine
Step 1 of 1: kynureninase (EC 3.7.1.3). Genes: KYNU (A0A8C4JK72)
  3-hydroxy-L-kynurenine + H2O = 3-hydroxyanthranilate + L-alanine + H(+) [RHEA:25143]
  L-kynurenine + H2O = anthranilate + L-alanine + H(+) [RHEA:16813]

Sub-pathway: kynurenate from L-kynurenine
Step 1 of 2: kynurenine--oxoglutarate transaminase (EC 2.6.1.7); cysteine-S-conjugate beta-lyase (EC 4.4.1.13); kynurenine--glyoxylate transaminase (EC 2.6.1.63). Genes: KYAT3 (A0A8C4K4L1)
  L-kynurenine + 2-oxoglutarate = kynurenate + L-glutamate + H2O [RHEA:65560]
  an S-substituted L-cysteine + H2O = a thiol + pyruvate + NH4(+) [RHEA:18121]
  L-kynurenine + glyoxylate = kynurenate + glycine + H2O [RHEA:65896]
  3-hydroxy-L-kynurenine + glyoxylate = xanthurenate + glycine + H2O [RHEA:65900]

Pathway: L-kynurenine degradation (amino-acid degradation) in Dromaius novaehollandiae.
